Organism: Glycine max
Source: MapMan bin assignment (MapMan store resource 533)

SRP (signal recognition particle) complex (18):
glyma.02g141100, glyma.02g141200, glyma.10g156400, LOC100500027, LOC100500453, LOC100500606, LOC100526909, LOC100777159, LOC100788603, LOC100789217, LOC100791472, LOC100792778, LOC100801614, LOC100810125, LOC100811012, LOC100811698, LOC100815799, LOC100816486

SRP (signal recognition particle) receptor complex (6):
- glyma.02g204600
- LOC100783780 (signal recognition particle receptor subunit alpha)
- LOC100800572 (signal recognition particle receptor subunit beta)
- LOC100804789 (signal recognition particle receptor subunit beta)
- LOC100805636 (signal recognition particle receptor subunit alpha)
- LOC100815500 (signal recognition particle receptor subunit beta)

Sec61 subcomplex (17):
glyma.09g114200 glyma.18g258800 glyma.u019600 LOC100306386 LOC100500335 LOC100527335 LOC100789824 LOC100790740 LOC100795094 LOC100795147 LOC100798372 LOC100805604 LOC100809703 LOC100814692 LOC100817566 LOC100818257 LOC106795243

Accessory component Sec62 (2):
LOC100784481, LOC100809457

Accessory component Sec63 (2):
LOC100776439, LOC100809969

Accessory component TPR7 (2):
LOC100800315, LOC100793234

MapMan bin: Protein translocation > endoplasmic reticulum > co-translational insertion system
Identifier: 23.3.1
Parent bin: Protein translocation > endoplasmic reticulum
Child terms with annotated genes: Protein translocation > endoplasmic reticulum > co-translational insertion system > SRP (signal recognition particle) complex (18); Protein translocation > endoplasmic reticulum > co-translational insertion system > SRP (signal recognition particle) receptor complex (6); Protein translocation > endoplasmic reticulum > co-translational insertion system > Sec61 subcomplex (17); Protein translocation > endoplasmic reticulum > co-translational insertion system > accessory component Sec62 (2); Protein translocation > endoplasmic reticulum > co-translational insertion system > accessory component Sec63 (2); Protein translocation > endoplasmic reticulum > co-translational insertion system > accessory component TPR7 (2)
